Organism: Brassica rapa
Source: MapMan bin assignment (PLAZA 5.0)

Genes assigned to this bin (1):
- BraA03t13600Z

MapMan bin: Photosynthesis > photophosphorylation > cyclic electron flow > PGR5-PGRL1 complex > component PGR5
Identifier: 1.1.6.1.1
Parent bin: Photosynthesis > photophosphorylation > cyclic electron flow > PGR5-PGRL1 complex
